Isoprenoid biosynthesis in Fluviicola taffensis DSM 16823

Genome GCF_000194605.1 (Bacteroidota); 13 of 18 orthologous groups present.

- GpsA, Glycerol-3-phosphate dehydrogenase (COG0240; EC 1.1.1.94): FLUTA_RS06165 (WP_148235397.1, 333 aa)
- HMG1, Hydroxymethylglutaryl-CoA reductase (COG1257; EC 1.1.1.34): FLUTA_RS16095 (WP_013687959.1, 436 aa)
- ERG12, Mevalonate kinase (COG1577; EC 2.7.1.36): FLUTA_RS16080 (WP_013687956.1, 313 aa), FLUTA_RS16090 (WP_013687958.1, 299 aa)
- MVD1, Mevalonate pyrophosphate decarboxylase (COG3407; EC 4.1.1.33): FLUTA_RS16085 (WP_013687957.1, 351 aa)
- Idi, Isopentenyldiphosphate isomerase (COG1443; EC 5.3.3.2): FLUTA_RS04695 (WP_148235390.1, 174 aa)
- LldD, Isopentenyl-diphosphate delta-isomerase (COG1304; EC 5.3.3.2): FLUTA_RS16100 (WP_013687960.1, 339 aa)
- Dxr, 1-deoxy-D-xylulose 5-phosphate reductoisomerase (COG0743; EC 1.1.1.267): FLUTA_RS08090 (WP_013686376.1, 387 aa)
- IspA, Geranylgeranyl pyrophosphate synthase (COG0142; EC 2.5.1.10): FLUTA_RS01210 (WP_013685026.1, 322 aa), FLUTA_RS04525 (WP_013685675.1, 322 aa), FLUTA_RS16075 (WP_013687955.1, 329 aa)
- IspD, 2-C-methyl-D-erythritol 4-phosphate cytidylyltransferase (COG1211; EC 2.7.7.60): FLUTA_RS08605 (WP_013686477.1, 225 aa)
- IspE, 4-diphosphocytidyl-2-C-methyl-D-erythritol 2-phosphate synthase (COG1947; EC 2.7.1.148): FLUTA_RS03075 (WP_013685383.1, 267 aa)
- IspF, 2-C-methyl-D-erythritol 2,4-cyclodiphosphate synthase (COG0245; EC 4.6.1.12): FLUTA_RS12815 (WP_013687307.1, 158 aa)
- IspG, 4-hydroxy-3-methylbut-2-enyl diphosphate synthase IspG/GcpE (COG0821; EC 1.17.7.1;EC 1.17.7.3): FLUTA_RS07685 (WP_052301359.1, 636 aa)
- IspH, 4-Hydroxy-3-methylbut-2-enyl diphosphate reductase IspH (COG0761; EC 1.17.7.4): FLUTA_RS19705 (WP_043023964.1, 403 aa)
Not found in this genome: GlpA (COG0578), DAK1 (COG2376), GldA (COG0371), PksG (COG3425), ERG8 (COG3890)
